Pathway: Folate transport and metabolism - Curtobacterium flaccumfaciens pv. flaccumfaciens P990
KEGG pathway cqf04981
Organism: Curtobacterium flaccumfaciens pv. flaccumfaciens P990 (Prokaryotes > Bacteria > Actinomycetota > Curtobacterium)
Projected from a reference pathway through KEGG orthologs, so not all of it need apply to this organism.
Class: Organismal Systems > Digestive system

Genes:
  GBG65_04250: 5-formyltetrahydrofolate cyclo-ligase [K01934; EC 6.3.3.2]
  GBG65_12815: dihydrofolate reductase [K00287; EC 1.5.1.3]
  GBG65_04790: serine hydroxymethyltransferase [K00600; EC 2.1.2.1]
  GBG65_12810: thymidylate synthase [K00560; EC 2.1.1.45]
